EMBL GEMs Tetrasphaera jenkinsii Ben 74: 4 hydroxyphenylacetate catabolism
Organism: Tetrasphaera jenkinsii Ben 74
7 reactions and 3 genes.
The model file names no subsystems; reactions are grouped by the subsystem or pathway that their identifiers have in BiGG, VMH, KEGG or MetaCyc, so a group may be only a fragment of its pathway.

- H+ + Nicotinamide adenine dinucleotide - reduced + O2 + 4-Hydroxyphenylacetate -> H2O + Nicotinamide adenine dinucleotide + 3-4-Dihydroxyphenylacetate in the cytosol. 4 hydroxyphenylacetate 3 monooxygenase nadh (EC 1.14.14.9), encoded by WP_048545972.1.
- O2 + 3-4-Dihydroxyphenylacetate -> H+ + 2-Hydroxy-5-carboxymethylmuconate-Semialdehyde in the cytosol. 3 4 dihydroxyphenylacetate 2 3 dioxygenase (EC 1.13.11.15), no gene assigned.
- H2O + Nicotinamide adenine dinucleotide + 2-Hydroxy-5-carboxymethylmuconate-Semialdehyde -> 2 H+ + Nicotinamide adenine dinucleotide - reduced + 5-Carboxymethyl-2-hydroxymuconate in the cytosol. 4 carboxy 2 hydroxymuconate 6 semialdehyde dehydrogenase (EC 1.2.1.60), no gene assigned.
- 5-Carboxymethyl-2-hydroxymuconate -> 5-Carboxy-2-oxohept-3-enedioate in the cytosol. 5 carboxymethyl 2 hydroxymuconate delta isomerase (EC 5.3.3.10), no gene assigned.
- H+ + 5-Carboxy-2-oxohept-3-enedioate -> CO2 + 2-Hydroxyhepta-2-4-dienedioate in the cytosol. 5 carboxy 2 oxohept 3 enedioate decarboxylation, encoded by WP_048544233.1.
- H2O + 2-Hydroxyhepta-2-4-dienedioate -> 4-Hydroxy-2-ketopimelate in the cytosol. 2hh24dd hydratase, no gene assigned.
- 4-Hydroxy-2-ketopimelate -> Pyruvate + Succinic semialdehyde in the cytosol. 4h2kpi Lyase (EC 4.1.2.52), encoded by WP_048546342.1.